MapMan bin: RNA processing > pre-mRNA splicing > spliceosome-associated non-snRNP MOS4-associated complex (MAC) > associated components > component SYF2
Species: Malus domestica
Database: MapMan bin assignment (PLAZA 5.0)
Identifier: 16.2.5.2.7
Parent bin: RNA processing > pre-mRNA splicing > spliceosome-associated non-snRNP MOS4-associated complex (MAC) > associated components

Genes assigned to this bin (1):
- MD05G1122700
